MapMan bin: Protein translocation > chloroplast > outer envelope TOC translocation system > preprotein receptor (Toc64-III)
Species: Pisum sativum
Database: MapMan bin assignment (PLAZA 5.0)
Identifier: 23.1.2.4
Parent bin: Protein translocation > chloroplast > outer envelope TOC translocation system

Genes assigned to this bin (1):
- Psat4g001480
